Cell wall organisation > sporopollenin > biosynthesis
Malus domestica, MapMan bin assignment (PLAZA 5.0)

Identifier: 21.8.1
Parent bin: Cell wall organisation > sporopollenin
Child terms with annotated genes: Cell wall organisation > sporopollenin > biosynthesis > transcriptional regulator (MS1) (1); Cell wall organisation > sporopollenin > biosynthesis > transcriptional key regulator (MS188) (2); Cell wall organisation > sporopollenin > biosynthesis > acyl-CoA synthetase (ACS5) (1); Cell wall organisation > sporopollenin > biosynthesis > fatty acyl-CoA reductase (MS2) (1); Cell wall organisation > sporopollenin > biosynthesis > hydroxyalkyl alpha-pyrone synthase (2); Cell wall organisation > sporopollenin > biosynthesis > tetraketide alpha-pyrone reductase (TKPR) (4); Cell wall organisation > sporopollenin > biosynthesis > medium-chain fatty acid hydroxylase (DEX2) (1); Cell wall organisation > sporopollenin > biosynthesis > long-chain fatty acid hydroxylase (1)

Cell wall organisation > sporopollenin > biosynthesis > transcriptional regulator (MS1) (1):
MD16G1012700

Cell wall organisation > sporopollenin > biosynthesis > transcriptional key regulator (MS188) (2):
MD03G1040500, MD11G1041900

Cell wall organisation > sporopollenin > biosynthesis > acyl-CoA synthetase (ACS5) (1):
- MD13G1120400

Cell wall organisation > sporopollenin > biosynthesis > fatty acyl-CoA reductase (MS2) (1):
MD14G1051100

Cell wall organisation > sporopollenin > biosynthesis > hydroxyalkyl alpha-pyrone synthase (2):
MD05G1115000, MD07G1098500

Cell wall organisation > sporopollenin > biosynthesis > tetraketide alpha-pyrone reductase (TKPR) (4):
MD05G1148900, MD10G1145200, MD10G1145300, MD13G1042500

Cell wall organisation > sporopollenin > biosynthesis > medium-chain fatty acid hydroxylase (DEX2) (1):
MD01G1082400

Cell wall organisation > sporopollenin > biosynthesis > long-chain fatty acid hydroxylase (1):
- MD13G1069300
